Biotin biosynthesis in Otariodibacter oris Baika1

Genome GCF_009684715.1 (Gammaproteobacteria); 4 of 8 orthologous groups present.

- UbiE, Ubiquinone/menaquinone biosynthesis C-methylase UbiE/MenG (COG2226): A6A10_RS00785 (WP_121123076.1, 257 aa), A6A10_RS04030 (WP_121121731.1, 251 aa), A6A10_RS05280 (WP_121121266.1, 253 aa)
- BioD, Dethiobiotin synthetase (COG0132; EC 6.3.3.3): A6A10_RS04940 (WP_121121388.1, 239 aa)
- BioB, Biotin synthase (COG0502; EC 2.8.1.6): A6A10_RS01875 (WP_121123276.1, 333 aa)
- BirA2, Biotin-protein ligase (COG0340; EC 6.3.4.15): A6A10_RS01720 (WP_121124246.1, 255 aa)
Not found in this genome: CypX (COG2124), BioW (COG1424), BioF (COG0156), BioA (COG0161)
